# Degradation of flavonoids - Bifidobacterium breve ACS-071-V-Sch8b
KEGG pathway bbv00946
Organism: Bifidobacterium breve ACS-071-V-Sch8b (Prokaryotes > Bacteria > Actinomycetota > Bifidobacterium)
Derived from the reference map by orthology, which does not show that the pathway is active here.
Class: Metabolism > Biosynthesis of other secondary metabolites

[Reactions]
  Daidzin => Daidzein. Daidzin + H2O <=> Daidzein + beta-D-Glucose (R13051, EC 3.2.1.21). Catalysed by beta-glucosidase: HMPREF9228_1487, HMPREF9228_1998, HMPREF9228_2002, HMPREF9228_1477; beta-glucosidase: HMPREF9228_1266, HMPREF9228_1715.
  Genistin => Genistein. Genistin + H2O <=> Genistein + beta-D-Glucose (R13052, EC 3.2.1.21). Catalysed by beta-glucosidase: HMPREF9228_1487, HMPREF9228_1998, HMPREF9228_2002, HMPREF9228_1477; beta-glucosidase: HMPREF9228_1266, HMPREF9228_1715.
  Isoquercitrin => Quercetin. Isoquercitrin + H2O <=> Quercetin + beta-D-Glucose (R13065, EC 3.2.1.21). Catalysed by beta-glucosidase: HMPREF9228_1487, HMPREF9228_1998, HMPREF9228_2002, HMPREF9228_1477; beta-glucosidase: HMPREF9228_1266, HMPREF9228_1715.
  Naringenin 7-O-beta-D-glucoside => Naringenin. Naringenin 7-O-beta-D-glucoside + H2O <=> Naringenin + beta-D-Glucose (R13081, EC 3.2.1.21). Catalysed by beta-glucosidase: HMPREF9228_1487, HMPREF9228_1998, HMPREF9228_2002, HMPREF9228_1477; beta-glucosidase: HMPREF9228_1266, HMPREF9228_1715.
